A KEGG organism pathway
Organism: Propioniciclava soli (Prokaryotes > Bacteria > Actinomycetota > Propioniciclava)
Projected from a reference pathway through KEGG orthologs, so not all of it need apply to this organism.
Only part of this genome's gene assignments is listed here.

Reaction sequence 1
1) Propanoyl-CoA => (S)-Methylmalonyl-CoA. ATP + Propanoyl-CoA + HCO3- <=> ADP + Orthophosphate + (S)-Methylmalonyl-CoA (R01859, EC 6.4.1.3). Catalysed by acetyl-CoA/propionyl-CoA/long-chain acyl-CoA carboxylase, biotin carboxylase, biotin carboxyl carrier protein: PCC79_11725.
2) (S)-Methylmalonyl-CoA <=> (R)-Methylmalonyl-CoA. (R)-Methylmalonyl-CoA <=> (S)-Methylmalonyl-CoA (R02765, EC 5.1.99.1). Catalysed by methylmalonyl-CoA/ethylmalonyl-CoA epimerase: mce (PCC79_09490).
3) (R)-Methylmalonyl-CoA <=> Succinyl-CoA (R00833, EC 5.4.99.2). Catalysed by methylmalonyl-CoA mutase: scpA (PCC79_04615), mutA (PCC79_04620).

Further reactions
4-Methyl-2-oxopentanoate + Thiamin diphosphate => 3-Methyl-1-hydroxybutyl-ThPP. 4-Methyl-2-oxopentanoate + Thiamin diphosphate <=> 3-Methyl-1-hydroxybutyl-ThPP + CO2 (R07601, EC 1.2.4.4). Catalysed by 2-oxoisovalerate dehydrogenase E1 component subunit alpha: pdhA (PCC79_15535).
3-Methyl-1-hydroxybutyl-ThPP + Enzyme N6-(lipoyl)lysine <=> [Dihydrolipoyllysine-residue (2-methylpropanoyl)transferase] S-(3-methylbutanoyl)dihydrolipoyllysine + Thiamin diphosphate (R07602, EC 1.2.4.4). Catalysed by 2-oxoisovalerate dehydrogenase E1 component subunit alpha: pdhA.
Enzyme N6-(dihydrolipoyl)lysine => Enzyme N6-(lipoyl)lysine. Enzyme N6-(dihydrolipoyl)lysine + NAD+ <=> Enzyme N6-(lipoyl)lysine + NADH + H+ (R07618, EC 1.8.1.4). Catalysed by dihydrolipoyl dehydrogenase: lpdA (PCC79_01085), lpdA (PCC79_08355).
3-Methyl-2-oxobutanoic acid + Thiamin diphosphate => 2-Methyl-1-hydroxypropyl-ThPP. 3-Methyl-2-oxobutanoic acid + Thiamin diphosphate <=> 2-Methyl-1-hydroxypropyl-ThPP + CO2 (R07599, EC 1.2.4.4). Catalysed by 2-oxoisovalerate dehydrogenase E1 component subunit alpha: pdhA.
2-Methyl-1-hydroxypropyl-ThPP + Enzyme N6-(lipoyl)lysine <=> [Dihydrolipoyllysine-residue (2-methylpropanoyl)transferase] S-(2-methylpropanoyl)dihydrolipoyllysine + Thiamin diphosphate (R07600, EC 1.2.4.4). Catalysed by 2-oxoisovalerate dehydrogenase E1 component subunit alpha: pdhA.
(S)-3-Methyl-2-oxopentanoic acid + Thiamin diphosphate => 2-Methyl-1-hydroxybutyl-ThPP. (S)-3-Methyl-2-oxopentanoic acid + Thiamin diphosphate <=> 2-Methyl-1-hydroxybutyl-ThPP + CO2 (R07603, EC 1.2.4.4). Catalysed by 2-oxoisovalerate dehydrogenase E1 component subunit alpha: pdhA.
Enzyme N6-(lipoyl)lysine + 2-Methyl-1-hydroxybutyl-ThPP => [Dihydrolipoyllysine-residue (2-methylpropanoyl)transferase] S-(2-methylbutanoyl)dihydrolipoyllysine + Thiamin diphosphate. 2-Methyl-1-hydroxybutyl-ThPP + Enzyme N6-(lipoyl)lysine <=> [Dihydrolipoyllysine-residue (2-methylpropanoyl)transferase] S-(2-methylbutanoyl)dihydrolipoyllysine + Thiamin diphosphate (R07604, EC 1.2.4.4). Catalysed by 2-oxoisovalerate dehydrogenase E1 component subunit alpha: pdhA.

Name of this pathway: Valine, leucine and isoleucine degradation - Propioniciclava soli
KEGG pathway psoi00280
Class: Metabolism > Amino acid metabolism
